A KEGG organism pathway
Organism: Streptomyces bingchenggensis (Prokaryotes > Bacteria > Actinomycetota > Streptomyces)
Derived from the reference map by orthology, which does not show that the pathway is active here.

[Reactions]
- 2-Oxo-3-hydroxy-4-phosphobutanoate <=> O-Phospho-4-hydroxy-L-threonine. O-Phospho-4-hydroxy-L-threonine + 2-Oxoglutarate <=> 2-Oxo-3-hydroxy-4-phosphobutanoate + L-Glutamate (R05085, EC 2.6.1.52). Catalysed by phosphoserine aminotransferase: serC (SBI_04890).
- Pyridoxine phosphate => Pyridoxal phosphate. Pyridoxine phosphate + Oxygen <=> Hydrogen peroxide + Pyridoxal phosphate (R00278, EC 1.4.3.5). Catalysed by pyridoxamine 5'-phosphate oxidase: SBI_04867, SBI_06298.
- D-Ribose 5-phosphate + D-Glyceraldehyde 3-phosphate + L-Glutamine => Pyridoxal phosphate. D-Ribose 5-phosphate + D-Glyceraldehyde 3-phosphate + L-Glutamine <=> Pyridoxal phosphate + L-Glutamate + 3 H2O + Orthophosphate (R10089, EC 4.3.3.6). Catalysed by pyridoxal 5'-phosphate synthase pdxS subunit: SBI_02401; pyridoxal 5'-phosphate synthase pdxT subunit: SBI_02400.
- O-Phospho-4-hydroxy-L-threonine => 4-Hydroxy-L-threonine. O-Phospho-4-hydroxy-L-threonine + H2O <=> 4-Hydroxy-L-threonine + Orthophosphate (R05086, EC 4.2.3.1). Catalysed by threonine synthase: thrC2 (SBI_03795), thrC3 (SBI_04949), thrC4 (SBI_05074), SBI_07726.
- Pyridoxine <=> Pyridoxal. Pyridoxine + NADP+ <=> Pyridoxal + NADPH + H+ (R01708, EC 1.1.1.65). Catalysed by pyridoxine 4-dehydrogenase: SBI_00206, SBI_05507, SBI_09216.
- Pyridoxine <=> Pyridoxal. Pyridoxine + Oxygen <=> Pyridoxal + Hydrogen peroxide (R01711, EC 1.4.3.5). Catalysed by pyridoxamine 5'-phosphate oxidase: SBI_04867, SBI_06298.
- Pyridoxamine phosphate => Pyridoxal phosphate. Pyridoxamine phosphate + H2O + Oxygen <=> Pyridoxal phosphate + Ammonia + Hydrogen peroxide (R00277, EC 1.4.3.5). Catalysed by pyridoxamine 5'-phosphate oxidase: SBI_04867, SBI_06298.
- Pyridoxamine <=> Pyridoxal. Pyridoxamine + H2O + Oxygen <=> Pyridoxal + Ammonia + Hydrogen peroxide (R01710, EC 1.4.3.5). Catalysed by pyridoxamine 5'-phosphate oxidase: SBI_04867, SBI_06298.

The pathway described above: Vitamin B6 metabolism - Streptomyces bingchenggensis
KEGG pathway sbh00750
Class: Metabolism > Metabolism of cofactors and vitamins

[Modules complete in this genome]
- Pyridoxal phosphate biosynthesis, R5P + glyceraldehyde-3P + glutamine => pyridoxal-P (M00916)
